MapMan bin: Protein homeostasis > ubiquitin-proteasome system > ubiquitin-fold protein deconjugation > UFM deconjugation > UFM1-specific protease
Species: Durio zibethinus
Database: MapMan bin assignment (PLAZA 5.0)
Identifier: 19.2.3.4.1
Parent bin: Protein homeostasis > ubiquitin-proteasome system > ubiquitin-fold protein deconjugation > UFM deconjugation

Genes assigned to this bin (1):
- Duzib205G0816
